A KEGG organism pathway
Organism: Klebsiella grimontii (Prokaryotes > Bacteria > Enterobacteria > Klebsiella)
The steps and any description are KEGG's general ones. This genome's genes are matched to them by orthology.

[Reactions]
  Propenoyl-CoA <=> 3-Hydroxypropionyl-CoA. 3-Hydroxypropionyl-CoA <=> Propenoyl-CoA + H2O (R03045, EC 4.2.1.17). Catalysed by enoyl-CoA hydratase: JJJ10_15235; 3-hydroxyacyl-CoA dehydrogenase / enoyl-CoA hydratase / 3-hydroxybutyryl-CoA epimerase: fadJ (JJJ10_07890); 3-hydroxyacyl-CoA dehydrogenase / enoyl-CoA hydratase / 3-hydroxybutyryl-CoA epimerase / enoyl-CoA isomerase: fadB (JJJ10_26460).
  3-Oxopropanoate => Acetyl-CoA. 3-Oxopropanoate + CoA + NAD+ <=> Acetyl-CoA + CO2 + NADH + H+ (R00705, EC 1.2.1.18, 1.2.1.27). Catalysed by malonate-semialdehyde dehydrogenase (acetylating) / methylmalonate-semialdehyde dehydrogenase: JJJ10_24810, JJJ10_25030.
  3-Oxopropanoate => Acetyl-CoA. 3-Oxopropanoate + CoA + NADP+ <=> Acetyl-CoA + CO2 + NADPH + H+ (R00706, EC 1.2.1.18). Catalysed by malonate-semialdehyde dehydrogenase (acetylating) / methylmalonate-semialdehyde dehydrogenase: JJJ10_24810, JJJ10_25030.
  beta-Alanine <=> 3-Oxopropanoate. beta-Alanine + 2-Oxoglutarate <=> 3-Oxopropanoate + L-Glutamate (R00908, EC 2.6.1.19, 2.6.1.55). Catalysed by 4-aminobutyrate aminotransferase: JJJ10_01655; taurine---2-oxoglutarate transaminase: JJJ10_20425.
  beta-Alanine => Pantothenate. ATP + (R)-Pantoate + beta-Alanine <=> AMP + Diphosphate + Pantothenate (R02473, EC 6.3.2.1). Catalysed by pantoate--beta-alanine ligase: panC (JJJ10_23095).
  L-Aspartate => beta-Alanine. L-Aspartate <=> beta-Alanine + CO2 (R00489, EC 4.1.1.11). Catalysed by aspartate 1-decarboxylase: panD (JJJ10_23100).
  5,6-Dihydrouracil <=> 3-Ureidopropionate. 5,6-Dihydrouracil + H2O <=> 3-Ureidopropionate (R02269, EC 3.5.2.2). Catalysed by dihydropyrimidinase: hydA (JJJ10_11490).
  3-Ureidopropionate <=> beta-Alanine. 3-Ureidopropionate + H2O <=> beta-Alanine + CO2 + Ammonia (R00905, EC 3.5.1.6). Catalysed by beta-ureidopropionase / N-carbamoyl-L-amino-acid hydrolase: JJJ10_20475, JJJ10_20785.
  4-Aminobutyraldehyde => 4-Aminobutanoate. 4-Aminobutyraldehyde + NAD+ + H2O <=> 4-Aminobutanoate + NADH + H+ (R02549, EC 1.2.1.19). Catalysed by aminobutyraldehyde dehydrogenase: patD (JJJ10_14930).
  1,3-Diaminopropane => 3-Aminopropanal. 1,3-Diaminopropane + Oxygen + H2O <=> 3-Aminopropanal + Ammonia + Hydrogen peroxide (R03139, EC 1.4.3.21). Catalysed by primary-amine oxidase: tynA (JJJ10_15270).

The pathway described above: beta-Alanine metabolism - Klebsiella grimontii
KEGG pathway kgr00410
Class: Metabolism > Metabolism of other amino acids
